Thiosulfate disproportionation III (rhodanese)

Organism: Triticum turgidum
Source: Plant Reactome R-TTU-1119581; GO: sulfur compound metabolic process (GO:0006790)

Inferred computationally, by protein orthology, from the curated rice pathway; names of forms and residue numbers follow that pathway's proteins.

Part of: Inorganic nutrients metabolism

Steps:

Step 1. thiosulfate+hydrogen cyanide->sulfite+thiocyanate
Equation: HCN + thiosulfate → H2SO3 + thiocyanate
Compartment: cytosol
Enzyme or catalyst: Homologues of thiosulfate sulfurtransferase, thiosulfate-cyanide sulfurtransferase activity (EC 2.8.1.1)
Where:
  HCN = hydrogen cyanide
  H2SO3 = sulfurous acid
  Homologues of thiosulfate sulfurtransferase = any of TRITD6Bv1G061080, TRITD6Av1G048650, TRITD6Bv1G061070

Participating genes (3): TRITD6Av1G048650, TRITD6Bv1G061070, TRITD6Bv1G061080